L-histidine biosynthesis

Organism: Camellia sinensis
Source: TeaCyc enzyme list, placed on PMN pathways by enzyme name (computationally predicted pathway/genome database)

Reaction steps:
1. ATP + 5-phospho-α-D-ribose 1-diphosphate <=> 1-(5-phospho-β-D-ribosyl)-ATP + diphosphate (EC 2.4.2.17; ATPPHOSPHORIBOSYLTRANS-RXN)
   enzyme: ATP phosphoribosyltransferase, encoded by CSS0041282, CSS0041741, CSS0001224, CSS0002197, CSS0026106, CSS0012029, CSS0046523, CSS0016888, CSS0017565
2. 1-(5-phospho-β-D-ribosyl)-ATP + H2O => 1-(5-phospho-β-D-ribosyl)-AMP + diphosphate + H+ (EC 3.6.1.31; HISTPRATPHYD-RXN)
   enzyme: phosphoribosyl-ATP pyrophosphatase, encoded by CSS0023313, CSS0049496, CSS0015772
3. 1-(5-phospho-β-D-ribosyl)-AMP + H2O => 1-(5-phospho-β-D-ribosyl)-5-[(5-phosphoribosylamino)methylideneamino]imidazole-4-carboxamide (EC 3.5.4.19; HISTCYCLOHYD-RXN)
   enzyme: phosphoribosyl-AMP cyclohydrolase, encoded by CSS0023313, CSS0049496, CSS0015772
4. 1-(5-phospho-β-D-ribosyl)-5-[(5-phosphoribosylamino)methylideneamino]imidazole-4-carboxamide => phosphoribulosylformimino-AICAR-phosphate (EC 5.3.1.16; PRIBFAICARPISOM-RXN)
   enzyme: 1-(5-phosphoribosyl)-5-[(5-phosphoribosylamino)methylideneamino]imidazole-4-carboxamide isomerase, encoded by CSS0045328
5. phosphoribulosylformimino-AICAR-phosphate + L-glutamine => H+ + L-glutamate + D-erythro-1-(imidazol-4-yl)-glycerol 3-phosphate + 5-amino-1-(5-phospho-D-ribosyl)imidazole-4-carboxamide (EC 4.3.2.10; GLUTAMIDOTRANS-RXN)
   enzyme: imidazole glycerol phosphate synthase, encoded by CSS0000094, CSS0007833
6. D-erythro-1-(imidazol-4-yl)-glycerol 3-phosphate => 3-(imidazol-4-yl)-2-oxopropyl phosphate + H2O (EC 4.2.1.19; IMIDPHOSDEHYD-RXN)
   enzyme: imidazoleglycerol-phosphate dehydratase, encoded by CSS0002625, CSS0029286, CSS0012312, CSS0016260, CSS0040239
7. 3-(imidazol-4-yl)-2-oxopropyl phosphate + L-glutamate <=> L-histidinol phosphate + 2-oxoglutarate (EC 2.6.1.9; HISTAMINOTRANS-RXN)
   enzyme: histidinol-phosphate aminotransferase, encoded by CSS0026818
8. L-histidinol phosphate + H2O => histidinol + phosphate (EC 3.1.3.15; HISTIDPHOS-RXN; location: periplasm (sensu Gram-negative Bacteria), cytosol)
   enzyme: histidinol-phosphatase, encoded by CSS0042553, CSS0047334, CSS0049052
9. histidinol + NAD+ <=> H+ + histidinal + NADH (EC 1.1.1.23; HISTOLDEHYD-RXN)
   enzyme: Histidinol dehydrogenase, encoded by CSS0025757, CSS0030683, CSS0014434, CSS0036381, CSS0037475, CSS0039858
10. histidinal + NAD+ + H2O => 2 H+ + L-histidine + NADH (EC 1.1.1.23; HISTALDEHYD-RXN)
   no enzyme is linked to this step in the database

Genes (30): CSS0041282, CSS0041741, CSS0001224, CSS0002197, CSS0026106, CSS0012029, CSS0046523, CSS0016888, CSS0017565, CSS0023313, CSS0049496, CSS0015772, CSS0045328, CSS0000094, CSS0007833, CSS0002625, CSS0029286, CSS0012312, CSS0016260, CSS0040239, CSS0026818, CSS0042553, CSS0047334, CSS0049052, CSS0025757, CSS0030683, CSS0014434, CSS0036381, CSS0037475, CSS0039858

Identifier: HISTSYN-PWY
Pathway class: L-histidine Biosynthesis
Linked pathways: 5-amino-1-(5-phospho-D-ribosyl)imidazole-4-carboxamide -> Inosine-5'-phosphate Biosynthesis; 5-phospho-α-D-ribose 1-diphosphate -> PRPP biosynthesis
Evidence in the reference record: experimental

Summary (from the reference record of this pathway):
The pathway in plants is essentially the same as that operating in microorganisms. However, there are a few noteworthy differences between the plant enzymes and the microbial enzymes: 1) the second and third steps are catalyzed by a single bifunctional enzyme in plants. 2) the fifth step, conversion of phosphoribulosylformimino-AICAR-phosphate (BBM III) to D-erythro-1-(imidazol-4-yl)-glycerol 3-phosphate (IGP) and 5-amino-1-(5-phospho-D-ribosyl)imidazole-4-carboxamide (AICAR), requires two catalytic functions, including the transfer of an amide from L-glutamine, and a cyclization reaction. In prokaryotes, these two catalytic activities are encoded by two genes whose proteins form a complex. In yeast and plants, this conversion is catalyzed by a bifunctional enzyme. 3) like the yeast enzyme but unlike the E. coli enzyme, the plant imidazoleglycerol-phosphate dehydratase is a monofunctional enzyme lacking the histidinol phosphatase activity. In all organisms operating the pathway, the enzyme catalyzing the first step is feedback-inhibited by L-histidine. In plants, the entire pathway is located inside the chloroplast. Plant histidine biosynthesis has been recently reviewed in [PMID 16547652]. The overall level of histidine present in Arabidopsis plants seems to be controlled by the activity of the first enzyme in the pathway because overexpression of either AT1G58080 or AT1G09795 increases the total free histidine content measured in the rosette leaves of Arabidopsis plants. Meanwhile, overexpression of seven downstream genes in the pathway fails to increase the histidine levels [PMID 19486323].
